Organism: Aureliella helgolandensis Q31a, genome GCF_007752135.1 (Planctomycetota); 12 of 21 orthologous groups of one pathway present.

- SUI1, Translation initiation factor 1 (eIF-1/SUI1) (COG0023): Q31a_RS02685 (WP_145073613.1, 111 aa)
- TufA, Translation elongation factor EF-Tu, a GTPase (COG0050): Q31a_RS04815 (WP_145074797.1, 397 aa), Q31a_RS19335 (WP_145081626.1, 393 aa)
- Pth, Peptidyl-tRNA hydrolase (COG0193; EC 3.1.1.29): Q31a_RS23120 (WP_231690906.1, 193 aa)
  an N-acyl-L-alpha-aminoacyl-tRNA + H2O = an N-acyl-L-amino acid + a tRNA + H(+)
- PrfA, Protein chain release factor RF1 (COG0216): Q31a_RS26710 (WP_145084969.1, 359 aa)
- Efp, Translation elongation factor P (EF-P)/translation initiation factor 5A (eIF-5A) (COG0231): Q31a_RS06030 (WP_145075462.1, 187 aa), Q31a_RS09640 (WP_145077011.1, 189 aa)
- Tsf, Translation elongation factor EF-Ts (COG0264): Q31a_RS11770 (WP_145077772.1, 278 aa)
- InfC, Translation initiation factor IF-3 (COG0290): Q31a_RS17095 (WP_231690806.1, 179 aa)
- InfA, Translation initiation factor IF-1 (COG0361): Q31a_RS10510 (WP_145077317.1, 73 aa)
- FusA, Translation elongation factor EF-G, a GTPase (COG0480): Q31a_RS04085 (WP_145074381.1, 700 aa), Q31a_RS06160 (WP_145075511.1, 697 aa)
- InfB, Translation initiation factor IF-2, a GTPase (COG0532): Q31a_RS28050 (WP_145085661.1, 996 aa)
- PrfB, Protein chain release factor PrfB (COG1186): Q31a_RS00420 (WP_145072497.1, 140 aa)
- PrfC, Peptide chain release factor RF-3 (COG4108): Q31a_RS03320 (WP_145073960.1, 537 aa)
Not found in this genome: SUI2 (COG1093), GCD2 (COG1184), eRF1 (COG1503), GCD7 (COG1601), TIF6 (COG1976), EFB1 (COG2092), SelB (COG3276), TEF1 (COG5256), GCD11 (COG5257)

Pathway or system: Translation factors.
